Mannose type O-glycan biosynthesis - Pogoniulus pusillus (red-fronted tinkerbird)
KEGG pathway ppus00515
Organism: Pogoniulus pusillus (red-fronted tinkerbird) (Eukaryotes > Animals > Birds > other Telluraves)
Genes are placed on KEGG's reference pathway by orthology. The organism may not use every step.
Only part of this genome's gene assignments is listed here.
Class: Metabolism > Glycan biosynthesis and metabolism

[O-glycan biosynthesis, mannose type (core M3) (module M00872, partly present)]
1) Dolichyl phosphate D-mannose + [Protein]-L-serine => (Man)1 (Ser/Thr)1. Dolichyl phosphate D-mannose + [Protein]-L-serine <=> Dolichyl phosphate + G13027 (R07620, EC 2.4.1.109). Catalysed by dolichyl-phosphate-mannose-protein mannosyltransferase: POMT2 (135179005), POMT1 (135190278).
2) (Man)1 (Ser/Thr)1 => (GlcNAc)1 (Man)1 (Ser/Thr)1. Reaction R11407.
3) (GlcNAc)1 (Man)1 (Ser/Thr)1 => O-mannose core M3. G13087 + UDP-N-acetyl-D-galactosamine <=> O-mannose core M3 + UDP (R12292, EC 2.4.1.313). Catalysed by beta-1,3-N-acetylgalactosaminyltransferase 2: B3GALNT2 (135183509).
4) O-mannose core M3 => Phospho-core M3. O-mannose core M3 + ATP <=> Phospho-core M3 + ADP (R12293, EC 2.7.1.183). Catalysed by glycoprotein-mannosyl O6-kinase: POMK (135178049).
5) New starting compound: CTP + D-Ribitol 5-phosphate => CDP-ribitol. CTP + D-Ribitol 5-phosphate <=> Diphosphate + CDP-ribitol (R02921, EC 2.7.7.40). Catalysed by D-ribitol-5-phosphate cytidylyltransferase: CRPPA (135187881).
6) CDP-ribitol + Phospho-core M3 => (GalNAc)1 (GlcNAc)1 (Man)1 (Rib-ol)1 (P)2 (Ser/Thr)1. Phospho-core M3 + CDP-ribitol <=> G13093 + CMP (R12294, EC 2.7.8.-). Catalysed by fukutin: FKTN (135173194).
7) (GalNAc)1 (GlcNAc)1 (Man)1 (Rib-ol)1 (P)2 (Ser/Thr)1 => (GalNAc)1 (GlcNAc)1 (Man)1 (Rib-ol)2 (P)3 (Ser/Thr)1. Reaction R12295.
8) (GalNAc)1 (GlcNAc)1 (Man)1 (Rib-ol)2 (P)3 (Ser/Thr)1 => (GalNAc)1 (GlcNAc)1 (Man)1 (Rib-ol)2 (Xyl)1 (P)3 (Ser/Thr)1. UDP-D-xylose + G13094 <=> UDP + G13095 (R12244, EC 2.4.2.61). Catalysed by alpha-dystroglycan beta1,4-xylosyltransferase: RXYLT1 (135174737).
9) (GalNAc)1 (GlcNAc)1 (Man)1 (Rib-ol)2 (Xyl)1 (P)3 (Ser/Thr)1 => (GalNAc)1 (GlcA)1 (GlcNAc)1 (Man)1 (Rib-ol)2 (Xyl)1 (P)3 (Ser/Thr)1. Reaction R12296.
10) (GalNAc)1 (GlcA)1 (GlcNAc)1 (Man)1 (Rib-ol)2 (Xyl)1 (P)3 (Ser/Thr)1 => (GalNAc)1 (GlcA)1 (GlcNAc)1 (Man)1 (Rib-ol)2 (Xyl)2 (P)3 (Ser/Thr)1. G13096 + UDP-D-xylose <=> G13097 + UDP (R12297, EC 2.4.2.-). Catalysed by glycosyltransferase-like protein LARGE: LARGE2 (135176394), LARGE1 (135181892).
11) (GalNAc)1 (GlcA)1 (GlcNAc)1 (Man)1 (Rib-ol)2 (Xyl)2 (P)3 (Ser/Thr)1 => (GalNAc)1 (GlcA)2 (GlcNAc)1 (Man)1 (Rib-ol)2 (Xyl)2 (P)3 (Ser/Thr)1. G13097 + UDP-D-glucuronate <=> G13098 + UDP (R12298, EC 2.4.1.-). Catalysed by glycosyltransferase-like protein LARGE: LARGE2, LARGE1.

[Further reactions]
- (Man)1 (Ser/Thr)1 => (GlcNAc)1 (Man)1 (Ser/Thr)1. UDP-N-acetyl-D-glucosamine + G13027 <=> UDP + G13026 (R07619, EC 2.4.1.-). Catalysed by beta-1,2-N-acetylglucosaminyltransferase: POMGNT1 (135177529).
- (GlcNAc)1 (Man)1 (Ser/Thr)1 => (GlcNAc)2 (Man)1 (Ser/Thr)1. UDP-N-acetyl-D-glucosamine + G13026 <=> UDP + G13028 (R07621, EC 2.4.1.-). Catalysed by mannosyl alpha-1,6-glycoprotein beta-1,6-N-acetyl-glucosaminyltransferase, isozyme B: MGAT5B (135179672).

[Other genes on the map]
- 135175337: galactosylgalactosylxylosylprotein 3-beta-glucuronosyltransferase 1 [K00735; EC 2.4.1.135]
- B3GAT1 (135191094): galactosylgalactosylxylosylprotein 3-beta-glucuronosyltransferase 1 [K00735; EC 2.4.1.135]
- ST3GAL3 (135177578): N-acetyllactosaminide alpha-2,3-sialyltransferase (sialyltransferase 6) [K00781; EC 2.4.3.6]
- FUT9 (135189549): 4-galactosyl-N-acetylglucosaminide 3-alpha-L-fucosyltransferase [K03663; EC 2.4.1.152]
- B4GALT1 (135173675): beta-1,4-galactosyltransferase 1 [K07966; EC 2.4.1.22, 2.4.1.90, 2.4.1.38, 2.4.1.-]
- B4GALT2 (135177575): beta-1,4-galactosyltransferase 2 [K07967; EC 2.4.1.22, 2.4.1.90, 2.4.1.38, 2.4.1.-]
- 135175339: beta-1,4-galactosyltransferase 3 [K07968; EC 2.4.1.90, 2.4.1.38, 2.4.1.-]
- B4GALT3 (135192563): beta-1,4-galactosyltransferase 3 [K07968; EC 2.4.1.90, 2.4.1.38, 2.4.1.-]
- CHST10 (135175453): carbohydrate 3-sulfotransferase 10 [K09674; EC 2.8.2.-]
- B3GAT2 (135186488): galactosylgalactosylxylosylprotein 3-beta-glucuronosyltransferase 2 [K10157; EC 2.4.1.135]
